L-serine biosynthesis in Kribbella shirazensis

Class: Amino-acid biosynthesis. Proteins placed by automatic annotation (unreviewed entries).

Sub-pathway: L-serine from 3-phospho-D-glycerate
Step 1 of 3: phosphoglycerate dehydrogenase (EC 1.1.1.95); 2-oxoglutarate reductase (EC 1.1.1.399). Genes: BJY22_003658 (A0A7X5VB14)
  (2R)-3-phosphoglycerate + NAD(+) = 3-phosphooxypyruvate + NADH + H(+) [RHEA:12641]
  (R)-2-hydroxyglutarate + NAD(+) = 2-oxoglutarate + NADH + H(+) [RHEA:49612]
Step 2 of 3: phosphoserine transaminase (EC 2.6.1.52). Genes: serC (BJY22_002437, A0A7X6A0G5)
  O-phospho-L-serine + 2-oxoglutarate = 3-phosphooxypyruvate + L-glutamate [RHEA:14329]
  4-(phosphooxy)-L-threonine + 2-oxoglutarate = (R)-3-hydroxy-2-oxo-4-phosphooxybutanoate + L-glutamate [RHEA:16573]
Step 3 of 3: phosphoserine phosphatase (EC 3.1.3.3). Genes: BJY22_005774 (A0A7X5VF77)
  O-phospho-D-serine + H2O = D-serine + phosphate [RHEA:24873]
  O-phospho-L-serine + H2O = L-serine + phosphate [RHEA:21208]
